Pathway: Phenylalanine, tyrosine and tryptophan biosynthesis - Acromyrmex echinatior (Panamanian leafcutter ant)
KEGG pathway aec00400
Organism: Acromyrmex echinatior (Panamanian leafcutter ant) (Eukaryotes > Animals > Insects > Hymenoptera)
Genes are placed on KEGG's reference pathway by orthology. The organism may not use every step.
Class: Metabolism > Amino acid metabolism

## Reactions
* Phenylpyruvate <=> L-Phenylalanine. L-Phenylalanine + 2-Oxoglutarate <=> Phenylpyruvate + L-Glutamate (R00694, EC 2.6.1.1, 2.6.1.5). Catalysed by tyrosine aminotransferase: Tat (105153437); aspartate aminotransferase, cytoplasmic: Got1 (105148219); aspartate aminotransferase, mitochondrial: Got2 (105145903).
* 3-(4-Hydroxyphenyl)pyruvate <=> L-Tyrosine. L-Tyrosine + 2-Oxoglutarate <=> 3-(4-Hydroxyphenyl)pyruvate + L-Glutamate (R00734, EC 2.6.1.1, 2.6.1.5). Catalysed by tyrosine aminotransferase: Tat; aspartate aminotransferase, cytoplasmic: Got1; aspartate aminotransferase, mitochondrial: Got2.
* L-Phenylalanine => L-Tyrosine. Tetrahydrobiopterin + L-Phenylalanine + Oxygen <=> Dihydrobiopterin + L-Tyrosine + H2O (R01795, EC 1.14.16.1). Catalysed by phenylalanine-4-hydroxylase: Hn (105149428).
